Phospholipid metabolism in Paracoccus homiensis

Class: Lipid metabolism. Proteins placed by automatic annotation (unreviewed entries).

Member: acyl phosphate:glycerol-3-phosphate acyltransferase (EC 2.3.1.275). Genes: plsY (SAMN04489858_102143, A0A1I0A878)
  an acyl phosphate + sn-glycerol 3-phosphate = a 1-acyl-sn-glycero-3-phosphate + phosphate [RHEA:34075]
Member: phosphate acyltransferase (EC 2.3.1.274). Genes: plsX (SAMN04489858_101176, A0A1H9YH31)
  a fatty acyl-[ACP] + phosphate = an acyl phosphate + holo-[ACP] [RHEA:42292]
